TRNA-queuosine biosynthesis in Candidatus Photodesmus blepharonis

Class: tRNA modification. Proteins placed by automatic annotation (unreviewed entries).

Member: tRNA-guanosine(34) preQ1 transglycosylase (EC 2.4.2.29). Genes: tgt (CF67_10015, A0A084CPC9)
  7-aminomethyl-7-carbaguanine + guanosine(34) in tRNA = 7-aminomethyl-7-carbaguanosine(34) in tRNA + guanine [RHEA:24104]
